Organism: Oryza meridionalis. Proteins placed by automatic annotation (unreviewed entries).

Member: chlorophyllase (EC 3.1.1.14). Genes: OMERI10G07590 (A0A0E0EXZ6)
  a chlorophyll + H2O = a chlorophyllide + phytol + H(+) [RHEA:19605]
Other members. Genes: OMERI07G22160 (A0A0E0EFU0)

Pathway: chlorophyll degradation (porphyrin-containing compound metabolism) in Oryza meridionalis.
